Molybdopterin biosynthesis in Salmonella enterica subsp. arizonae

Class: Cofactor biosynthesis. Proteins placed by automatic annotation (unreviewed entries).

Member: molybdopterin synthase (EC 2.8.1.12). Genes: SBOV07371_1 (NCTC7307_03733, A0A2X4TG65), SBOV07371_2 (NCTC7307_03734, A0A2X4TWE4)
  2 [molybdopterin-synthase sulfur-carrier protein]-C-terminal-Gly-aminoethanethioate + cyclic pyranopterin phosphate + H2O = molybdopterin + 2 [molybdopterin-synthase sulfur-carrier protein]-C-terminal Gly-Gly + 2 H(+) [RHEA:26333]
Member: molybdopterin adenylyltransferase (EC 2.7.7.75). Genes: mogA (NCTC7307_04798, A0A2X4TIZ7)
  molybdopterin + ATP + H(+) = adenylyl-molybdopterin + diphosphate [RHEA:31331]
Member: molybdopterin molybdotransferase (EC 2.10.1.1). Genes: moeA (NCTC7307_03696, A0A2X4WH82)
  adenylyl-molybdopterin + molybdate = Mo-molybdopterin + AMP + H(+) [RHEA:35047]
Member: cyclic pyranopterin monophosphate synthase (EC 4.6.1.17). Genes: moaC (NCTC7307_03736, A0A2X4WQV5)
  (8S)-3',8-cyclo-7,8-dihydroguanosine 5'-triphosphate = cyclic pyranopterin phosphate + diphosphate [RHEA:49580]
Other members. Genes: moaD (NCTC7307_03735, A0A2X4TH02), moaB (NCTC7307_03737, A0A2X4WHR4)
